Organism: Roseiflexus castenholzii DSM 13941. Proteins placed by automatic annotation (unreviewed entries).

Sub-pathway: L-alanine and anthranilate from L-kynurenine
Step 1 of 1: kynureninase (EC 3.7.1.3). Genes: kynU (Rcas_0822, A7NHJ2)
  L-kynurenine + H2O = anthranilate + L-alanine + H(+) [RHEA:16813]
  3-hydroxy-L-kynurenine + H2O = 3-hydroxyanthranilate + L-alanine + H(+) [RHEA:25143]

Pathway: L-kynurenine degradation (amino-acid degradation) in Roseiflexus castenholzii DSM 13941.
